Regulon: LOC_Os04g46670 targets
Species: Oryza sativa Japonica Group
Database: PlantRegMap
Family: C2H2
Method: promoter motif matches that lie in conserved elements or pass the FunTFBS conservation filter

Targets with a functional binding site (FunTFBS) (13):
LOC_Os01g15300, LOC_Os01g46800, LOC_Os01g62310, LOC_Os01g62630, LOC_Os02g12410, LOC_Os02g31050, LOC_Os02g52040, LOC_Os04g22740, LOC_Os06g25770, LOC_Os09g22160, LOC_Os09g31462, LOC_Os11g44690, LOC_Os12g40350

Targets with a motif in a conserved element (66):
LOC_Os01g58420, LOC_Os05g44100, LOC_Os09g12220, LOC_Os02g10900, LOC_Os06g47340, LOC_Os05g05490, LOC_Os06g17100, LOC_Os03g13020, LOC_Os10g27120, LOC_Os03g22270, LOC_Os01g42840, LOC_Os06g39640, LOC_Os06g09790, LOC_Os11g22690, LOC_Os01g71760, LOC_Os02g39730, LOC_Os09g02430, LOC_Os01g05500, LOC_Os03g64380, LOC_Os12g03270, LOC_Os04g10380, LOC_Os11g31190, LOC_Os08g35620, LOC_Os02g58540, LOC_Os12g19260,
LOC_Os10g32590, LOC_Os09g07294, LOC_Os03g07940, LOC_Os12g19280, LOC_Os07g07470, LOC_Os04g33460, LOC_Os01g54560, LOC_Os04g08730, LOC_Os04g39770, LOC_Os06g15670, LOC_Os06g17110, LOC_Os03g52090, LOC_Os05g34650, LOC_Os07g43350, LOC_Os08g24140, LOC_Os10g41290, LOC_Os07g16380, LOC_Os05g50020, LOC_Os01g47110, LOC_Os02g52280, LOC_Os12g19610, LOC_Os01g10320, LOC_Os03g18970, LOC_Os03g04550, LOC_Os09g37350,
LOC_Os02g17770, LOC_Os04g46850, LOC_Os02g51740, LOC_Os03g17040, LOC_Os06g49300, LOC_Os03g15900, LOC_Os09g24970, LOC_Os11g03530, LOC_Os10g27330, LOC_Os07g48260, LOC_Os02g15140, LOC_Os03g50790, LOC_Os02g52030, LOC_Os01g59060, LOC_Os08g08420, LOC_Os11g41960
